A KEGG organism pathway
Organism: Papaver somniferum (opium poppy) (Eukaryotes > Plants > Eudicots > Poppy family)
The steps and any description are KEGG's general ones. This genome's genes are matched to them by orthology.

## Reactions
* 5-Carboxy-2-pentenoyl-CoA => (3S)-3-Hydroxyadipyl-CoA. 5-Carboxy-2-pentenoyl-CoA + H2O <=> (3S)-3-Hydroxyadipyl-CoA (R06942, EC 4.2.1.17). Catalysed by enoyl-CoA hydratase: 113299569.
* (3S)-3-Hydroxyadipyl-CoA => 3-Oxoadipyl-CoA. (3S)-3-Hydroxyadipyl-CoA + NAD+ <=> 3-Oxoadipyl-CoA + NADH + H+ (R06941, EC 1.1.1.157). Catalysed by 3-hydroxybutyryl-CoA dehydrogenase: 113287595.
* Phenyllactate <=> Phenylpyruvate. Phenyllactate + NAD+ <=> Phenylpyruvate + NADH + H+ (R01370, EC 1.1.1.237). Catalysed by hydroxyphenylpyruvate reductase: 113348278, 113349087.
* Phenylpyruvate <=> L-Phenylalanine. L-Phenylalanine + 2-Oxoglutarate <=> Phenylpyruvate + L-Glutamate (R00694, EC 2.6.1.1, 2.6.1.5, 2.6.1.9). Catalysed by aspartate aminotransferase, chloroplastic: 113282685, 113355938; tyrosine aminotransferase: 113287557, 113308110, 113318550, 113334119, 113335631, 113335775, 113341707, 113341807, 113348796, 113350549, 113352867, 113353418; histidinol-phosphate aminotransferase: 113283205, 113296976; aspartate aminotransferase, cytoplasmic: 113303925, 113338059, 113348271, 113349091; aspartate aminotransferase, mitochondrial: 113297005, 113302191; bifunctional aspartate aminotransferase and glutamate/aspartate-prephenate aminotransferase: 113331727, 113347486.
* Phenylpyruvate => 2-Hydroxyphenylacetate. Phenylpyruvate + Oxygen <=> 2-Hydroxyphenylacetate + CO2 (R01372, EC 1.13.11.27). Catalysed by 4-hydroxyphenylpyruvate dioxygenase: 113312924, 113323802, 113335184, 113349425, 113349428, 113352204, 113359607.
* Phenylpyruvate <=> 2-Hydroxy-3-phenylpropenoate (R01378, EC 5.3.2.1). Catalysed by phenylpyruvate tautomerase: 113298891, 113310569, 113322445, 113329228, 113340649, 113358665.
* 2-Phenylacetamide => Phenylacetic acid. 2-Phenylacetamide + H2O <=> Phenylacetic acid + Ammonia (R02540, EC 3.5.1.4). Catalysed by amidase: 113273070, 113326942, 113335381, 113335510, 113337638, 113337640, 113339269, 113347683, 113350421, 113351048, 113352738, 113352742, 113357350.
* L-Phenylalanine => trans-Cinnamate. L-Phenylalanine <=> trans-Cinnamate + Ammonia (R00697, EC 4.3.1.24). Catalysed by phenylalanine ammonia-lyase: 113294591, 113298633, 113310130, 113310719, 113328160, 113338846.
* L-Phenylalanine => Phenethylamine. L-Phenylalanine <=> Phenethylamine + CO2 (R00699, EC 4.1.1.28). Catalysed by aromatic-L-amino-acid/L-tryptophan decarboxylase: 113275368, 113282258, 113282799, 113285898, 113286311, 113286782, 113286784, 113286785, 113289816, 113300024, 113300033, 113300401, 113300565, 113315171, 113317135, 113317142, 113328604, 113328798, 113335689, 113336160, 113336161, 113336168, 113336188, 113336203, 113342821, 113347922, 113348283, 113349080, 113349082, 113349848, 113355340, 113355837.
* Phenethylamine <=> Phenylacetaldehyde. Phenethylamine + Oxygen + H2O <=> Phenylacetaldehyde + Ammonia + Hydrogen peroxide (R02613, EC 1.4.3.21). Catalysed by primary-amine oxidase: 113275136, 113275220, 113275222, 113276172, 113282356, 113296430, 113304618, 113305321, 113305398, 113317514, 113335942, 113340990, 113344052, 113346310, 113347115, 113350725.
* Phenyllactate <=> Phenylpyruvate. Phenyllactate + NADP+ <=> Phenylpyruvate + NADPH + H+ (R01371, EC 1.1.1.237). Catalysed by hydroxyphenylpyruvate reductase: 113348278, 113349087.

## Compounds on the reference map, across all species
Pyruvate; Acetyl-CoA; Succinate; L-Phenylalanine; L-Tyrosine; Acetaldehyde; Succinyl-CoA; Fumarate; Phenylpyruvate; trans-Cinnamate; Benzoyl-CoA; Phenylacetyl-CoA; 2-Hydroxy-2,4-pentadienoate; Phenylacetaldehyde; 4-Hydroxyphenylacetate; 3-(2-Hydroxyphenyl)propanoate; trans-2-Hydroxycinnamate; alpha-Oxo-benzeneacetic acid; 3-Oxoadipyl-CoA; D-Phenylalanine; 2-Phenylacetamide; 2-Hydroxy-3-phenylpropenoate; N-Acetyl-L-phenylalanine; 4-Hydroxy-2-oxopentanoate; 3-(2,3-Dihydroxyphenyl)propanoate; Phenylacetylglutamine; 2-Hydroxy-6-oxonona-2,4-diene-1,9-dioate; Phenethylamine; 3-Hydroxyphenylacetate; Phenylacetylglycine; Phenyllactate; Phenylpropanoate; 2-Hydroxyphenylacetate; Phenylethyl alcohol; 2,6-Dihydroxyphenylacetate; Phenylacetic acid; 3-(3-Hydroxyphenyl)propanoic acid; cis-3-(Carboxy-ethyl)-3,5-cyclo-hexadiene-1,2-diol; trans-3-Hydroxycinnamate; cis-3-(3-Carboxyethenyl)-3,5-cyclohexadiene-1,2-diol; trans-2,3-Dihydroxycinnamate; 2-Hydroxy-6-ketononatrienedioate; 5-Carboxy-2-pentenoyl-CoA; (3S)-3-Hydroxyadipyl-CoA; Phenylglyoxylyl-CoA; 3-Oxo-5,6-dehydrosuberyl-CoA; 3-Oxo-5,6-dehydrosuberyl-CoA semialdehyde; 2-Oxepin-2(3H)-ylideneacetyl-CoA; 2-(1,2-Epoxy-1,2-dihydrophenyl)acetyl-CoA; Polyporic acid; Ascocorynin

This pathway is Phenylalanine metabolism - Papaver somniferum (opium poppy).
KEGG pathway psom00360
Class: Metabolism > Amino acid metabolism

## Related pathways
* Glycolysis / Gluconeogenesis; Citrate cycle (TCA cycle); Tyrosine metabolism; Phenylalanine, tyrosine and tryptophan biosynthesis; Tropane, piperidine and pyridine alkaloid biosynthesis
